Organism: Physcomitrium patens
Source: MapMan bin assignment (PLAZA 5.0)

Genes assigned to this bin (1):
- LOC112291951 (transcription initiation factor TFIID subunit 11b)

MapMan bin: RNA biosynthesis > RNA polymerase II-dependent transcription > transcription co-activation > TFIId complex > component TAF11
Identifier: 15.3.4.2.7
Parent bin: RNA biosynthesis > RNA polymerase II-dependent transcription > transcription co-activation > TFIId complex
